phaeogem Chrysoparadoxa australica: inosine-5'-phosphate biosynthesis III
Organism: Chrysoparadoxa australica
5 reactions and 22 genes.

1. IMP 1,2-hydrolase (decyclizing) (IMPCYCLOHYDROLASE-RXN)
   IMP + H2O <=> 5-formamido-1-(5-phospho-D-ribosyl)-imidazole-4-carboxamide  (cytosol)
   Genes: (C_australica_Contig_10081_1_1) or (C_australica_Contig_2089_3_1) or (C_australica_Contig_213_7_1 and C_australica_Contig_10081_1_1 and C_australica_Contig_2089_3_1 and C_australica_Contig_746_1_9) or (C_australica_Contig_10081_1_1 and C_australica_Contig_2089_3_1) or (C_australica_Contig_213_7_1 and C_australica_Contig_10081_1_1 and C_australica_Contig_2089_3_1) or (C_australica_Contig_2531_3_1)

2. 5-amino-1-(5-phospho-D-ribosyl)imidazole:carbon-dioxide ligase (RXN0-742)
   5-amino-1-(5-phospho-β-D-ribosyl)imidazole + ATP + hydrogencarbonate => 2 H+ + N5-carboxyaminoimidazole ribonucleotide + ADP + phosphate  (cytosol)
   Genes: (C_australica_Contig_6673_1_1 and C_australica_Contig_6588_1_1) or (C_australica_Contig_6588_1_1) or (C_australica_Contig_6673_1_1)

3. 5-carboxyamino-1-(5-phospho-D-ribosyl)imidazole carboxymutase (RXN0-743)
   N5-carboxyaminoimidazole ribonucleotide => 5-amino-1-(5-phospho-D-ribosyl)imidazole-4-carboxylate  (cytosol)
   Genes: (C_australica_Contig_22195_1_1) or (C_australica_Contig_12001_1_1)

4. 1-(5-Phosphoribosyl)-5-amino-4-carboxyimidazole:L-aspartate ligase (SAICARSYN-RXN)
   ATP + 5-amino-1-(5-phospho-D-ribosyl)imidazole-4-carboxylate + L-aspartate => H+ + ADP + phosphate + 5'-phosphoribosyl-4-(N-succinocarboxamide)-5-aminoimidazole  (cytosol)
   Genes: (C_australica_Contig_22195_1_1 and C_australica_Contig_12001_1_1 and C_australica_Contig_6673_1_1 and C_australica_Contig_6588_1_1 and C_australica_Contig_487_10_1) or (C_australica_Contig_21585_1_1 and C_australica_Contig_361_3_1) or (C_australica_Contig_21585_1_1) or (C_australica_Contig_22195_1_1) or (C_australica_Contig_16293_1_1) or (C_australica_Contig_15_38_1) or (C_australica_Contig_6673_1_1) or (C_australica_Contig_2622_2_1) or (C_australica_Contig_1752_1_1)

5. 1-(5'-Phosphoribosyl)-5-amino-4-(N-succinocarboxamide)-imidazole (AICARSYN-RXN)
   5'-phosphoribosyl-4-(N-succinocarboxamide)-5-aminoimidazole => fumarate + 5-amino-1-(5-phospho-D-ribosyl)imidazole-4-carboxamide  (cytosol)
   Genes: (C_australica_Contig_247_1_1) or (C_australica_Contig_1919_1_2) or (C_australica_Contig_178_10_2) or (C_australica_Contig_7563_1_1) or (C_australica_Contig_16293_1_1) or (C_australica_Contig_17710_1_1) or (C_australica_Contig_4299_1_1 and C_australica_Contig_7563_1_1 and C_australica_Contig_17710_1_1)